Organism: Nocardia mexicana. Proteins placed by automatic annotation (unreviewed entries).

Sub-pathway: menaquinol from 1,4-dihydroxy-2-naphthoate
Step 1 of 2: 1,4-dihydroxy-2-naphthoate polyprenyltransferase (EC 2.5.1.74). Genes: menA (DFR68_104477, A0A370H8B0)
  an all-trans-polyprenyl diphosphate + 1,4-dihydroxy-2-naphthoate + H(+) = a 2-demethylmenaquinol + CO2 + diphosphate [RHEA:26478]
Step 2 of 2: demethylmenaquinone methyltransferase (EC 2.1.1.163). Genes: menG (DFR68_104455, A0A370H6D2)
  a 2-demethylmenaquinol + S-adenosyl-L-methionine = a menaquinol + S-adenosyl-L-homocysteine + H(+) [RHEA:42640]

Not placed at a step:
Member: o-succinylbenzoate synthase (EC 4.2.1.113). Genes: menC (DFR68_110254, A0A370GT20)
  (1R,6R)-6-hydroxy-2-succinyl-cyclohexa-2,4-diene-1-carboxylate = 2-succinylbenzoate + H2O [RHEA:10196]
Member: 2-succinyl-5-enolpyruvyl-6-hydroxy-3-cyclohexene-1-carboxylic-acid synthase (EC 2.2.1.9). Genes: menD (DFR68_104464, A0A370H6H4)
  isochorismate + 2-oxoglutarate + H(+) = 5-enolpyruvoyl-6-hydroxy-2-succinyl-cyclohex-3-ene-1-carboxylate + CO2 [RHEA:25593]
Member: 1,4-dihydroxy-2-naphthoyl-CoA synthase (EC 4.1.3.36). Genes: menB (DFR68_104468, A0A370H6D1)
  2-succinylbenzoyl-CoA + H(+) = 1,4-dihydroxy-2-naphthoyl-CoA + H2O [RHEA:26562]

Pathway: menaquinone biosynthesis (quinol/quinone metabolism) in Nocardia mexicana.
